MapMan bin: Cell wall organisation > cellulose
Species: Physcomitrium patens
Database: MapMan bin assignment (MapMan store resource 542)
Identifier: 21.1
Parent bin: Cell wall organisation
Child terms with annotated genes: Cell wall organisation > cellulose > cellulose synthase complex (CSC) (28); Cell wall organisation > cellulose > cellulose-hemicellulose network assembly (16); Cell wall organisation > cellulose > cellulose modification (4)

Cell wall organisation > cellulose > cellulose synthase complex (CSC) (28):
- pp3c10_16540v3.1
- pp3c12_5140v3.1
- pp3c14_13380v3.1
- pp3c14_20380v3.1
- pp3c15_7120v3.1
- pp3c15_7150v3.1
- pp3c16_5450v3.1
- pp3c17_18550v3.1
- pp3c18_11090v3.1
- pp3c19_16450v3.1
- pp3c19_16600v3.1
- pp3c19_18360v3.1
- pp3c1_30970v3.1
- pp3c22_14800v3.1
- pp3c2_13330v3.1
- pp3c2_6340v3.1
- pp3c3_27980v3.1
- pp3c3_34520v3.1
- pp3c4_9430v3.1
- pp3c5_15990v3.1
- pp3c5_9540v3.1
- pp3c6_8860v3.1
- pp3c7_24310v3.1
- pp3c8_4390v3.1
- pp3c8_7420v3.1
- pp3c9_11990v3.1
- pp3c9_2550v3.1
- pp3c9_2670v3.1

Cell wall organisation > cellulose > cellulose-hemicellulose network assembly (16):
- pp3c13_18820v3.1
- pp3c14_12030v3.1
- pp3c27_3700v3.1
- pp3c20_16270v3.1
- pp3c13_16560v3.1
- pp3c25_1920v3.1
- pp3c2_9820v3.1
- pp3c17_6920v3.1
- pp3c4_7880v3.1
- pp3c5_11390v3.1
- pp3c2_18020v3.1
- pp3c26_2880v3.1
- pp3c6_14750v3.1
- pp3c1_25450v3.1
- pp3c12_4550v3.1
- pp3c13_4480v3.1

Cell wall organisation > cellulose > cellulose modification (4):
- pp3c13_1470v3.1
- pp3c13_24600v3.1
- pp3c6_25940v3.1
- pp3c26_160v3.1
